IMP biosynthesis via de novo pathway in Aspergillus vadensis CBS 113365

Class: Purine metabolism. Proteins placed by automatic annotation (unreviewed entries).

Sub-pathway: 5-amino-1-(5-phospho-D-ribosyl)imidazole from N(2)-formyl-N(1)-(5-phospho-D-ribosyl)glycinamide
Step 1 of 2: phosphoribosylformylglycinamidine synthase (EC 6.3.5.3). Genes: BO88DRAFT_404011 (A0A319BHL0)
  N(2)-formyl-N(1)-(5-phospho-beta-D-ribosyl)glycinamide + L-glutamine + ATP + H2O = 2-formamido-N(1)-(5-O-phospho-beta-D-ribosyl)acetamidine + L-glutamate + ADP + phosphate + H(+) [RHEA:17129]
Step 2 of 2: phosphoribosylformylglycinamidine cyclo-ligase (EC 6.3.3.1); phosphoribosylamine--glycine ligase (EC 6.3.4.13). Genes: BO88DRAFT_407033 (A0A319CCD8)
  2-formamido-N(1)-(5-O-phospho-beta-D-ribosyl)acetamidine + ATP = 5-amino-1-(5-phospho-beta-D-ribosyl)imidazole + ADP + phosphate + H(+) [RHEA:23032]
  5-phospho-beta-D-ribosylamine + glycine + ATP = N(1)-(5-phospho-beta-D-ribosyl)glycinamide + ADP + phosphate + H(+) [RHEA:17453]

Sub-pathway: 5-amino-1-(5-phospho-D-ribosyl)imidazole-4-carboxylate from 5-amino-1-(5-phospho-D-ribosyl)imidazole (carboxylase route)
Step 1 of 1: phosphoribosylaminoimidazole carboxylase (EC 4.1.1.21). Genes: BO88DRAFT_399897 (A0A319CFU3)
  5-amino-1-(5-phospho-D-ribosyl)imidazole-4-carboxylate + H(+) = 5-amino-1-(5-phospho-beta-D-ribosyl)imidazole + CO2 [RHEA:10792]

Sub-pathway: 5-amino-1-(5-phospho-D-ribosyl)imidazole-4-carboxamide from 5-amino-1-(5-phospho-D-ribosyl)imidazole-4-carboxylate
Step 2 of 2: adenylosuccinate lyase (EC 4.3.2.2). Genes: BO88DRAFT_400343 (A0A319BMX0)
  (2S)-2-[5-amino-1-(5-phospho-beta-D-ribosyl)imidazole-4-carboxamido]succinate = 5-amino-1-(5-phospho-beta-D-ribosyl)imidazole-4-carboxamide + fumarate [RHEA:23920]
  N(6)-(1,2-dicarboxyethyl)-AMP = fumarate + AMP [RHEA:16853]

Sub-pathway: IMP from 5-formamido-1-(5-phospho-D-ribosyl)imidazole-4-carboxamide
Step 1 of 1: IMP cyclohydrolase (EC 3.5.4.10); phosphoribosylaminoimidazolecarboxamide formyltransferase (EC 2.1.2.3). Genes: BO88DRAFT_401402 (A0A319C645)
  IMP + H2O = 5-formamido-1-(5-phospho-D-ribosyl)imidazole-4-carboxamide [RHEA:18445]
  (6R)-10-formyltetrahydrofolate + 5-amino-1-(5-phospho-beta-D-ribosyl)imidazole-4-carboxamide = 5-formamido-1-(5-phospho-D-ribosyl)imidazole-4-carboxamide + (6S)-5,6,7,8-tetrahydrofolate [RHEA:22192]

Not placed at a step:
Other members. Genes: BO88DRAFT_447338 (A0A319AVW0), BO88DRAFT_394002 (A0A319BKI7)
